MapMan bin: Cellular respiration > oxidative phosphorylation > cytochrome c > CCM cytochrome c maturation system (system I) > CcmABC complex > integral membrane component CcmB
Species: Utricularia gibba
Database: MapMan bin assignment (PLAZA 5.0)
Identifier: 2.4.4.2.1.2
Parent bin: Cellular respiration > oxidative phosphorylation > cytochrome c > CCM cytochrome c maturation system (system I) > CcmABC complex

Genes assigned to this bin (1):
- unitig_87.g27971
